UMP biosynthesis via salvage pathway in Moheibacter lacus

Class: Pyrimidine metabolism. Proteins placed by automatic annotation (unreviewed entries).

Sub-pathway: UMP from uracil
Step 1 of 1: uracil phosphoribosyltransferase (EC 2.4.2.9). Genes: upp (HU137_01940, A0A838ZGY7)
  UMP + diphosphate = 5-phospho-alpha-D-ribose 1-diphosphate + uracil [RHEA:13017]

Sub-pathway: UMP from uridine
Step 1 of 1: uridine/cytidine kinase (EC 2.7.1.48). Genes: udk (HU137_00570, A0A838ZG64)
  uridine + ATP = UMP + ADP + H(+) [RHEA:16825]
  cytidine + ATP = CMP + ADP + H(+) [RHEA:24674]
